Pathway: Porphyrin metabolism - Haemophilus parainfluenzae
KEGG pathway hpr00860
Organism: Haemophilus parainfluenzae (Prokaryotes > Bacteria > other Gammaproteobacteria > Haemophilus)
The steps and any description are KEGG's general ones. This genome's genes are matched to them by orthology.
Class: Metabolism > Metabolism of cofactors and vitamins

[Heme biosynthesis, plants and bacteria, glutamate => heme (module M00121, complete in this genome)]
1) L-Glutamate => L-Glutamyl-tRNA(Glu). tRNA(Glu) + L-Glutamate + ATP <=> L-Glutamyl-tRNA(Glu) + Diphosphate + AMP (R05578, EC 6.1.1.17). Catalysed by glutamyl-tRNA synthetase: PARA_10460.
2) L-Glutamyl-tRNA(Glu) => (S)-4-Amino-5-oxopentanoate. L-Glutamyl-tRNA(Glu) + NADPH + H+ <=> (S)-4-Amino-5-oxopentanoate + tRNA(Glu) + NADP+ (R04109, EC 1.2.1.70). Catalysed by glutamyl-tRNA reductase: PARA_19220.
3) (S)-4-Amino-5-oxopentanoate => 5-Aminolevulinate. 5-Aminolevulinate <=> (S)-4-Amino-5-oxopentanoate (R02272, EC 5.4.3.8). Catalysed by glutamate-1-semialdehyde 2,1-aminomutase: PARA_17330.
4) 5-Aminolevulinate => Porphobilinogen. 2 5-Aminolevulinate <=> Porphobilinogen + 2 H2O (R00036, EC 4.2.1.24). Catalysed by porphobilinogen synthase: PARA_02090.
5) Porphobilinogen => Hydroxymethylbilane. 4 Porphobilinogen + H2O <=> Hydroxymethylbilane + 4 Ammonia (R00084, EC 2.5.1.61). Catalysed by hydroxymethylbilane synthase: PARA_04960.
6) Hydroxymethylbilane => Uroporphyrinogen III. Hydroxymethylbilane <=> Uroporphyrinogen III + H2O (R03165, EC 4.2.1.75). Catalysed by uroporphyrinogen-III synthase: PARA_04970.
7) Uroporphyrinogen III => Coproporphyrinogen III. Uroporphyrinogen III <=> Coproporphyrinogen III + 4 CO2 (R03197, EC 4.1.1.37). Catalysed by uroporphyrinogen decarboxylase: PARA_08740.
8) Coproporphyrinogen III => Protoporphyrinogen IX. Coproporphyrinogen III + 2 S-Adenosyl-L-methionine <=> Protoporphyrinogen IX + 2 CO2 + 2 L-Methionine + 2 5'-Deoxyadenosine (R06895, EC 1.3.98.3). Catalysed by oxygen-independent coproporphyrinogen III oxidase: PARA_08360.
9) Protoporphyrinogen IX => Protoporphyrin. Protoporphyrinogen IX + 3 Quinone <=> Protoporphyrin + 3 Hydroquinone (R09489, EC 1.3.5.3). Catalysed by menaquinone-dependent protoporphyrinogen oxidase: fldA (PARA_04470).
10) Protoporphyrin => Heme. Protoporphyrin + Fe2+ <=> Heme + 2 H+ (R00310, EC 4.98.1.1). Catalysed by protoporphyrin/coproporphyrin ferrochelatase: PARA_19700.

[Further reactions]
  Uroporphyrinogen III => Precorrin 2. 2 S-Adenosyl-L-methionine + Uroporphyrinogen III <=> 2 S-Adenosyl-L-homocysteine + Precorrin 2 (R03194, EC 2.1.1.107). Catalysed by uroporphyrin-III C-methyltransferase: PARA_04980.
  Coproporphyrin III => Fe-coproporphyrin III. Fe-coproporphyrin III + 2 H+ <=> Coproporphyrin III + Fe2+ (R11329, EC 4.99.1.9). Catalysed by protoporphyrin/coproporphyrin ferrochelatase: PARA_19700.
  Uroporphyrinogen I => Coproporphyrinogen I. Uroporphyrinogen I <=> Coproporphyrinogen I + 4 CO2 (R04972, EC 4.1.1.37). Catalysed by uroporphyrinogen decarboxylase: PARA_08740.

[Modules complete in this genome]
  Heme biosynthesis, plants and bacteria, glutamate => heme (M00121)
